Clusters of the STRING functional association network
Organism: Mycobacterium tuberculosis H37Rv

Mixed, incl. Thioredoxin, and ABC-transporter extension domain: ctpD, trxA, trxB1, echA12, Rv1473A, Rv1473
Mixed, incl. Serine aminopeptidase, S33, and 2-amino-3-carboxymuconate-6-semialdehyde decarboxylase: Rv1508c, Rv2303c, Rv2304c, Rv2305, Rv2307c, Rv2536
Mixed, incl. WD40/YVTN repeat-like-containing domain superfamily, and Polyketide cyclase/dehydrase: PE_PGRS17, Rv0979c, PE_PGRS18, Rv1056, Rv1057, fadD14, Rv1059, Rv1060, Rv1061, Rv1062, Rv2510c, Rv2574, Rv2575, PE_PGRS45, Rv3768, Rv3769
Mixed, incl. WD40/YVTN repeat-like-containing domain superfamily, and Dihydrodipicolinate reductase, N-terminal: PE_PGRS18, Rv1056, Rv1057, fadD14, Rv1059, Rv1060, Rv1061, Rv1062, Rv3768, Rv3769
Mixed, incl. Dihydrodipicolinate reductase, N-terminal, and Gamma-glutamyl-hercynylcysteine sulfoxide hydrolase EgtC-like: fadD14, Rv1059, Rv1060, Rv1061, Rv1062
Mixed, incl. Type VII secretion system ESAT-6-like, and YukD-like: Rv0281, eccA3, eccB3, eccC3, PE5, PPE4, esxG, esxH, espG3, eccD3, mycP3, eccE3, eccB5, eccC5, eccD5, mycP5, eccE5, eccA5, esxT, esxU, Rv3446c, eccC4, eccD4, mycP4, eccB4, eccA2, eccE2, mycP2, eccD2, Rv3888c, espG2, esxC, esxD, eccC2, eccB2, Rv3896c
Mixed, incl. EccD-like transmembrane domain, and Peptidase S8, subtilisin, Asp-active site: eccB5, eccC5, eccD5, mycP5, eccE5, eccA5, esxT, esxU, Rv3446c, eccC4, eccD4, mycP4, eccB4, eccA2, eccE2, mycP2, eccD2, Rv3888c, espG2, esxC, esxD, eccC2, eccB2, Rv3896c
Mixed, incl. EccD-like transmembrane domain, and Peptidase S8, subtilisin, Asp-active site: eccB5, eccC5, eccD5, mycP5, eccE5, eccA5, esxT, esxU, Rv3446c, eccC4, eccD4, mycP4, eccB4
Mixed, incl. Peptidase S8, subtilisin, His-active site, and EccD-like transmembrane domain: esxT, esxU, Rv3446c, eccC4, eccD4, mycP4
Mixed, incl. WXG100 protein secretion system (Wss), protein YukD, and Peptidase S8, subtilisin, Asp-active site: eccB5, eccC5, eccD5, mycP5, eccE5
Mixed, incl. Proteins of 100 residues with WXG, and WXG100 protein secretion system (Wss), protein YukD: eccA2, eccE2, mycP2, eccD2, Rv3888c, espG2, esxC, esxD, eccC2, eccB2, Rv3896c
Mixed, incl. WXG100 protein secretion system (Wss), protein YukD, and Peptidase S8, subtilisin, Asp-active site: eccA2, eccE2, mycP2, eccD2, Rv3888c, espG2
Mixed, incl. Organelle lumen, and Zinc ion homeostasis: eccA3, eccB3, eccC3, PE5, PPE4, esxG, esxH, espG3, eccD3, mycP3, eccE3
Mixed, incl. Peptidase S8, subtilisin, His-active site, and EspG family: eccB3, eccC3, espG3, eccD3, mycP3, eccE3
Mixed, incl. Protein secretion by the type VII secretion system, and Cell inner membrane: Rv3612c, Rv3613c, espD, espC, espA, Rv3863, espE, espF, espG1, espH, eccA1, eccB1, eccCa1, eccCb1, PE35, PPE68, esxB, esxA, espI, eccD1, espJ, espK, espL, espB, eccE1, mycP1
Mixed, incl. Protein secretion by the type VII secretion system, and ESX-1 secretion-associated protein EspA/EspE-like: Rv3863, espE, espF, espG1, espH, eccA1, eccB1, eccCa1, eccCb1, PE35, PPE68, esxB, esxA, espI, eccD1, espJ, espK
Protein secretion by the type VII secretion system, and YukD-like: eccB1, eccCa1, eccCb1, esxB, esxA, espI, eccD1
Mixed, incl. ESX-1 secretion-associated protein EspA/EspE-like, and ESX-1 secretion-associated protein EspC: espE, espF, espG1, espH, eccA1
Protein secretion by the type VII secretion system: Rv3612c, Rv3613c, espD, espC, espA
Mixed, incl. Type VII secretion system ESAT-6-like, and FMN-dependent dehydrogenase: esxI, esxJ, PPE18, esxK, esxL, PPE19, esxN, Rv1870c, Rv1871c, lldD2, Rv1873, esxO, esxP, esxV, esxW, Rv3647c, cspA
ESAT-6-like protein, Mycobacterium, and Type VII secretion system ESAT-6-like: esxI, esxJ, PPE18, esxK, esxL, esxN, esxO, esxP, esxV, esxW
ESAT-6-like protein, Mycobacterium, and Proteins of 100 residues with WXG: esxN, esxO, esxP, esxV, esxW
Mixed, incl. PE-PPE, C-terminal, and PPE family, C-terminal: PE1, PE2, PPE17, lipX, PPE25, PE18, PPE26, PPE27, PE19, espG5, PE_PGRS39, PPE41, PE25, PPE63, PPE69, PE36
Mixed, incl. PPE family, C-terminal, and EspG family: PPE17, lipX, PPE25, PE18, PPE26, PPE27, PE19, espG5, PE_PGRS39, PPE41, PE25
Mixed, incl. EspG family, and PPE family, C-terminal: PPE25, PE19, espG5, PPE41, PE25
PE-PPE, C-terminal, and PPE family: PE1, PE2, PPE63, PPE69, PE36
Mixed, incl. Phosphopantetheine binding, and Fatty acyl-AMP ligase /fatty acyl-CoA ligase: nrp, fadD2, fadD30, pks6, cyp135B1, pks16, pks3, pks4, papA3, mmpL10, chp2, fadD21, mbtK, irtA, irtB, pks5, fadD24, pks7, pks8, pks17, pks9, fadD31, pks12, mbtH, mbtG, mbtF, mbtE, mbtD, mbtC, mbtB, mbtA, mbtJ, mbtI, fas, fadD9, tesA, fadD26, ppsA, ppsB, ppsC, ppsD, ppsE, drrA, drrB, drrC, papA5, mas, fadD28, pks1, pks15, fadD22, Rv2949c, fadD29, pks13, mmpL8, papA1, pks2, fadD23
Mostly uncharacterized, incl. RNA polymerase sigma-70 like, and Putative zinc-finger: sppA, sigL, rslA, Rv0897c, Rv0898c, ompA, arfB, arfC, Rv1132, Rv1225c, Rv1226c, Rv1227c, Rv1574, Rv1575, sigC, Rv2542, rshA, Rv3222c, sigH, Rv3224A, Rv3224B, Rv3224, Rv3902c, cpnT, esxE, esxF, Rv3906c, pcnA, mutT4, Rv3909, sigM, rsmA, trxB2, trxC
Mixed, incl. RNA polymerase sigma-70 like, and Putative zinc-finger: sigL, rslA, sigC, rshA, Rv3222c, sigH, Rv3224A, Rv3224B, Rv3224, Rv3902c, cpnT, esxE, esxF, Rv3906c, pcnA, mutT4, Rv3909, sigM, rsmA, trxB2, trxC
Mixed, incl. Cell redox homeostasis, and Toxin: Rv3902c, cpnT, esxE, esxF, Rv3906c, pcnA, mutT4, Rv3909, rsmA, trxB2, trxC
Mixed, incl. Toxin, and Proteins of 100 residues with WXG: Rv3902c, cpnT, esxE, esxF, Rv3906c
Phosphopantetheine binding, and Fatty acyl-AMP ligase /fatty acyl-CoA ligase: nrp, fadD2, fadD30, pks6, cyp135B1, pks16, pks3, pks4, papA3, mmpL10, chp2, fadD21, pks5, fadD24, pks7, pks8, pks17, pks9, fadD31, pks12, mbtB, fas, fadD9, tesA, fadD26, ppsA, ppsB, ppsC, ppsD, ppsE, drrA, drrB, drrC, papA5, mas, fadD28, pks1, pks15, fadD22, Rv2949c, fadD29, pks13, mmpL8, papA1, pks2, fadD23
Cell redox homeostasis, and NUDIX hydrolase: mutT4, Rv3909, rsmA, trxB2, trxC
Mixed, incl. YbaK/aminoacyl-tRNA synthetase-associated domain superfamily, and Putative zinc-finger: rshA, Rv3222c, sigH, Rv3224A, Rv3224B, Rv3224
Phosphopantetheine binding, and Fatty acyl-AMP ligase /fatty acyl-CoA ligase: nrp, fadD30, pks6, pks16, pks3, pks4, papA3, mmpL10, chp2, fadD21, pks5, fadD24, pks7, pks8, pks17, pks9, fadD31, pks12, mbtB, fas, fadD9, tesA, ppsA, ppsB, mas, fadD28, pks1, pks15, fadD22, Rv2949c, fadD29, pks13, mmpL8, papA1, pks2, fadD23
Mixed, incl. Domain of unknown function DUF304, and Alpha/beta hydrolase: sppA, Rv0897c, Rv0898c, ompA, arfB, arfC, Rv1132, Rv1225c, Rv1226c, Rv1227c, Rv1574, Rv1575, Rv2542
Mixed, incl. Alpha/beta hydrolase, and Protein of unknown function DUF3556, transmembrane: sppA, Rv1132, Rv1574, Rv1575, Rv2542
Polyketide synthase, phosphopantetheine-binding domain, and Fatty acyl-AMP ligase /fatty acyl-CoA ligase: nrp, fadD30, pks6, pks5, fadD24, pks7, pks8, pks17, pks9, fadD31, pks12, mbtB, fas, fadD9, tesA, ppsA, ppsB, mas, fadD28, pks1, pks15, fadD22, Rv2949c, fadD29, pks13
Mixed, incl. Glycosaminoglycan binding, and FAD/NAD(P)-binding domain superfamily: Rv0897c, Rv0898c, ompA, arfB, arfC
Mixed, incl. Efflux transmembrane transporter activity, and Major facilitator superfamily: Rv0093c, Rv0095c, PPE1, Rv0097, fcoT, fadD10, Rv0100, Rv0102, PE_PGRS1, Rv0128, Rv0141c, Rv0142, stf0, Rv0296c, Rv0306, Rv0307c, Rv0308, Rv0309, Rv0340, iniB, iniA, iniC, Rv0364, Rv0584, Rv0804, Rv1250, tap, Rv1443c, Rv1592c, Rv1634, Rv1772, bacA, ndh, Rv1863c, Rv1864c, Rv1865c, Rv1866, lppF, Rv1978, Rv2265, stp, oxyR, Rv2437, jefA, Rv2686c, Rv2687c, Rv2688c, efpA, papA2, sap, chp1
